Dimethylallyl diphosphate biosynthesis in Nonomuraea wenchangensis

Class: Isoprenoid biosynthesis. Proteins placed by automatic annotation (unreviewed entries).

Sub-pathway: dimethylallyl diphosphate from (2E)-4-hydroxy-3-methylbutenyl diphosphate
Step 1 of 1: 4-hydroxy-3-methylbut-2-enyl diphosphate reductase (EC 1.17.7.4). Genes: ispH (SAMN05421811_104391, A0A1I0HPR7), ispH (SAMN05421811_109117, A0A1I0KR40)
  dimethylallyl diphosphate + 2 oxidized [2Fe-2S]-[ferredoxin] + H2O = (2E)-4-hydroxy-3-methylbut-2-enyl diphosphate + 2 reduced [2Fe-2S]-[ferredoxin] + 2 H(+) [RHEA:24825]
  isopentenyl diphosphate + 2 oxidized [2Fe-2S]-[ferredoxin] + H2O = (2E)-4-hydroxy-3-methylbut-2-enyl diphosphate + 2 reduced [2Fe-2S]-[ferredoxin] + 2 H(+) [RHEA:24488]

Sub-pathway: dimethylallyl diphosphate from isopentenyl diphosphate
Step 1 of 1: isopentenyl-diphosphate Delta-isomerase (EC 5.3.3.2). Genes: idi (SAMN05421811_111257, A0A1I0L2V4)
  isopentenyl diphosphate = dimethylallyl diphosphate [RHEA:23284]
